MapMan bin: Cellular respiration > oxidative phosphorylation > NADH dehydrogenase complex > module P (proton translocation) > component ND2/NQO14
Species: Glycine max
Database: MapMan bin assignment (MapMan store resource 533)
Identifier: 2.4.1.3.2
Parent bin: Cellular respiration > oxidative phosphorylation > NADH dehydrogenase complex > module P (proton translocation)

Genes assigned to this bin (1):
- afr34312.1
